Iron-sulfur cluster biosynthesis in Ruminiclostridium herbifermentans

Class: Cofactor biosynthesis. Proteins placed by automatic annotation (unreviewed entries).

Member: cysteine desulfurase (EC 2.8.1.7). Genes: nifS (EHE19_011430, A0A4U7JM03)
  (sulfur carrier)-H + L-cysteine = (sulfur carrier)-SH + L-alanine [RHEA:43892]
